Coenzyme A biosynthesis in Thiohalorhabdus denitrificans

Class: Cofactor biosynthesis. Proteins placed by automatic annotation (unreviewed entries).

Sub-pathway: CoA from (R)-pantothenate
Step 1 of 5: pantothenate kinase (EC 2.7.1.33). Genes: coaX (SAMN05661077_0163, A0A1G5HYD4)
  (R)-pantothenate + ATP = (R)-4'-phosphopantothenate + ADP + H(+) [RHEA:16373]
Step 3 of 5: phosphopantothenoylcysteine decarboxylase (EC 4.1.1.36); phosphopantothenate--cysteine ligase (CTP) (EC 6.3.2.5). Genes: coaBC (SAMN05661077_2104, A0A0P9GLG8)
  N-[(R)-4-phosphopantothenoyl]-L-cysteine + H(+) = (R)-4'-phosphopantetheine + CO2 [RHEA:16793]
  (R)-4'-phosphopantothenate + L-cysteine + CTP = N-[(R)-4-phosphopantothenoyl]-L-cysteine + CMP + diphosphate + H(+) [RHEA:19397]
Step 4 of 5: pantetheine-phosphate adenylyltransferase (EC 2.7.7.3). Genes: coaD (SAMN05661077_1044, A0A1G5CFQ6)
  (R)-4'-phosphopantetheine + ATP + H(+) = 3'-dephospho-CoA + diphosphate [RHEA:19801]
Step 5 of 5: dephospho-CoA kinase (EC 2.7.1.24). Genes: coaE (SAMN05661077_1636, A0A0P9CQD0)
  3'-dephospho-CoA + ATP = ADP + CoA + H(+) [RHEA:18245]
